# Pentose phosphate pathway - Marinitoga sp. 1137
KEGG pathway marn00030
Organism: Marinitoga sp. 1137 (Prokaryotes > Bacteria > Thermotogota > Marinitoga)
The steps and any description are KEGG's general ones. This genome's genes are matched to them by orthology.
Only part of this genome's gene assignments is listed here.
Class: Metabolism > Carbohydrate metabolism

Pentose phosphate pathway, non-oxidative phase, fructose-6P => ribose-5P (module M00007, complete in this genome)
Step 1: D-Fructose 6-phosphate + D-Glyceraldehyde 3-phosphate <=> D-Erythrose 4-phosphate + D-Xylulose 5-phosphate (R01067, EC 2.2.1.1). Catalysed by transketolase: LN42_04460.
Step 2: D-Erythrose 4-phosphate + D-Fructose 6-phosphate <=> Sedoheptulose 7-phosphate + D-Glyceraldehyde 3-phosphate. Sedoheptulose 7-phosphate + D-Glyceraldehyde 3-phosphate <=> D-Erythrose 4-phosphate + D-Fructose 6-phosphate (R08575, EC 2.2.1.2). Catalysed by transaldolase: LN42_09570.
Step 3: Sedoheptulose 7-phosphate + D-Glyceraldehyde 3-phosphate <=> D-Ribose 5-phosphate + D-Xylulose 5-phosphate (R01641, EC 2.2.1.1). Catalysed by transketolase: LN42_04460.
Step 4: D-Xylulose 5-phosphate <=> D-Ribulose 5-phosphate. D-Ribulose 5-phosphate <=> D-Xylulose 5-phosphate (R01529, EC 5.1.3.1). Catalysed by ribulose-phosphate 3-epimerase: LN42_04430.
Step 5: D-Ribulose 5-phosphate <=> D-Ribose 5-phosphate. D-Ribose 5-phosphate <=> D-Ribulose 5-phosphate (R01056, EC 5.3.1.6). Catalysed by ribose 5-phosphate isomerase B: LN42_10310.

Pentose phosphate pathway (Pentose phosphate cycle) (module M00004, partly present)
Step 1: beta-D-Glucose 6-phosphate => D-Glucono-1,5-lactone 6-phosphate. Reaction R02736 or R10907.
Step 2: D-Glucono-1,5-lactone 6-phosphate => 6-Phospho-D-gluconate. Reaction R02035.
Step 3: 6-Phospho-D-gluconate => D-Ribulose 5-phosphate. Reaction R01528 or R10221.
Step 4: D-Ribulose 5-phosphate <=> D-Xylulose 5-phosphate. Reaction R01529 (LN42_04430), as in step 4 of module M00007.
Step 5: From the product of step 3: D-Ribulose 5-phosphate <=> D-Ribose 5-phosphate. Reaction R01056 (LN42_10310), as in step 5 of module M00007.
Step 6: D-Ribose 5-phosphate + D-Xylulose 5-phosphate <=> Sedoheptulose 7-phosphate + D-Glyceraldehyde 3-phosphate. Reaction R01641 (LN42_04460), as in step 3 of module M00007.
Step 7: Sedoheptulose 7-phosphate + D-Glyceraldehyde 3-phosphate <=> D-Erythrose 4-phosphate + D-Fructose 6-phosphate. Reaction R08575 (LN42_09570), as in step 2 of module M00007.
Step 8: D-Erythrose 4-phosphate + D-Xylulose 5-phosphate <=> D-Fructose 6-phosphate + D-Glyceraldehyde 3-phosphate. Reaction R01067 (LN42_04460), as in step 1 of module M00007.
Step 9: D-Fructose 6-phosphate <=> alpha-D-Glucose 6-phosphate. alpha-D-Glucose 6-phosphate <=> D-Fructose 6-phosphate (R13199, EC 5.3.1.9). Catalysed by glucose-6-phosphate isomerase: LN42_00295.
Step 10: alpha-D-Glucose 6-phosphate <=> beta-D-Glucose 6-phosphate (R02739, EC 5.3.1.9). Catalysed by glucose-6-phosphate isomerase: LN42_00295.

Formaldehyde assimilation, ribulose monophosphate pathway (module M00345, partly present)
Step 1: D-Ribulose 5-phosphate + Formaldehyde <=> D-arabino-Hex-3-ulose 6-phosphate. Reaction R05338.
Step 2: D-arabino-Hex-3-ulose 6-phosphate <=> D-Fructose 6-phosphate. Reaction R05339.
Step 3: D-Fructose 6-phosphate => D-Fructose 1,6-bisphosphate. ATP + D-Fructose 6-phosphate <=> ADP + D-Fructose 1,6-bisphosphate (R00756, EC 2.7.1.11). Catalysed by 6-phosphofructokinase 1: LN42_00960; 6-phosphofructokinase 2: LN42_02170; ATP-dependent phosphofructokinase / diphosphate-dependent phosphofructokinase: LN42_03680, LN42_08435, LN42_09460.
Step 4: D-Fructose 1,6-bisphosphate <=> D-Glyceraldehyde 3-phosphate. D-Fructose 1,6-bisphosphate <=> Glycerone phosphate + D-Glyceraldehyde 3-phosphate (R01068, EC 4.1.2.13). Catalysed by fructose-bisphosphate aldolase, class II: kbaY (LN42_07630).

Further reactions
D-Ribose 5-phosphate <=> 5-Phospho-alpha-D-ribose 1-diphosphate. ATP + D-Ribose 5-phosphate <=> AMP + 5-Phospho-alpha-D-ribose 1-diphosphate (R01049, EC 2.7.6.1). Catalysed by ribose-phosphate pyrophosphokinase: LN42_09430.
D-Glyceraldehyde => D-Glycerate. D-Glyceraldehyde + H2O + Oxidized ferredoxin <=> D-Glycerate + H+ + Reduced ferredoxin (R08571, EC 1.2.7.5). Catalysed by aldehyde:ferredoxin oxidoreductase: LN42_06245.
D-Fructose 6-phosphate <=> D-Fructose 1,6-bisphosphate. Diphosphate + D-Fructose 6-phosphate <=> Orthophosphate + D-Fructose 1,6-bisphosphate (R00764, EC 2.7.1.90). Catalysed by ATP-dependent phosphofructokinase / diphosphate-dependent phosphofructokinase: LN42_03680, LN42_08435, LN42_09460.
D-Fructose 1,6-bisphosphate => D-Fructose 6-phosphate. D-Fructose 1,6-bisphosphate + H2O <=> D-Fructose 6-phosphate + Orthophosphate (R00762, EC 3.1.3.11). Catalysed by fructose-1,6-bisphosphatase II: LN42_06630.
alpha-D-Glucose 6-phosphate <=> beta-D-Fructose 6-phosphate (R02740, EC 5.3.1.9). Catalysed by glucose-6-phosphate isomerase: LN42_00295.
D-Glycerate => 2-Phospho-D-glycerate. D-Glycerate + ATP <=> 2-Phospho-D-glycerate + ADP (R08572, EC 2.7.1.165). Catalysed by glycerate 2-kinase: LN42_03815.
D-Ribose <=> D-Ribose 5-phosphate. ATP + D-Ribose <=> ADP + D-Ribose 5-phosphate (R01051, EC 2.7.1.15). Catalysed by ribokinase: LN42_03825.
alpha-D-Ribose 1-phosphate <=> D-Ribose 5-phosphate (R01057, EC 5.4.2.2). Catalysed by phosphoglucomutase: LN42_00395, LN42_03320.
2-Deoxy-D-ribose 5-phosphate <=> D-Glyceraldehyde 3-phosphate. 2-Deoxy-D-ribose 5-phosphate <=> D-Glyceraldehyde 3-phosphate + Acetaldehyde (R01066, EC 4.1.2.4). Catalysed by deoxyribose-phosphate aldolase: LN42_07040.
Deoxyribose <=> 2-Deoxy-D-ribose 5-phosphate. 2-Deoxy-D-ribose 5-phosphate + ADP <=> Deoxyribose + ATP (R02750, EC 2.7.1.15). Catalysed by ribokinase: LN42_03825.

Modules complete in this genome
PRPP biosynthesis, ribose-5P => PRPP (M00005)
Pentose phosphate pathway, non-oxidative phase, fructose-6P => ribose-5P (M00007)
